L-isoleucine biosynthesis in Prosthecochloris aestuarii DSM 271

Class: Amino-acid biosynthesis. Proteins placed by automatic annotation (unreviewed entries).

Sub-pathway: 2-oxobutanoate from pyruvate
Step 1 of 3: (R)-citramalate synthase (EC 2.3.3.21). Genes: Paes_0736 (B4S6M8)
  pyruvate + acetyl-CoA + H2O = (3R)-citramalate + CoA + H(+) [RHEA:19045]

Sub-pathway: L-isoleucine from 2-oxobutanoate
Step 1 of 4: acetolactate synthase (EC 2.2.1.6). Genes: Paes_0742 (B4S6N4), Paes_0743 (B4S6N5)
  2 pyruvate + H(+) = (2S)-2-acetolactate + CO2 [RHEA:25249]
Step 3 of 4: dihydroxy-acid dehydratase (EC 4.2.1.9). Genes: ilvD (Paes_0744, B4S6N6)
  (2R,3R)-2,3-dihydroxy-3-methylpentanoate = (S)-3-methyl-2-oxopentanoate + H2O [RHEA:27694]
  (2R)-2,3-dihydroxy-3-methylbutanoate = 3-methyl-2-oxobutanoate + H2O [RHEA:24809]
Step 4 of 4: branched-chain-amino-acid transaminase (EC 2.6.1.42). Genes: ilvE (Paes_0549, B4S5K8)
  L-valine + 2-oxoglutarate = 3-methyl-2-oxobutanoate + L-glutamate [RHEA:24813]
  L-isoleucine + 2-oxoglutarate = (S)-3-methyl-2-oxopentanoate + L-glutamate [RHEA:24801]
  L-leucine + 2-oxoglutarate = 4-methyl-2-oxopentanoate + L-glutamate [RHEA:18321]
